Tetrahydrofolylpolyglutamate biosynthesis in Capra hircus

Class: Cofactor biosynthesis. Proteins placed by automatic annotation (unreviewed entries).

Member: tetrahydrofolate synthase (EC 6.3.2.17). Genes: FPGS (A0A452DYH1)
  (6S)-5,6,7,8-tetrahydrofolyl-(gamma-L-Glu)(n) + L-glutamate + ATP = (6S)-5,6,7,8-tetrahydrofolyl-(gamma-L-Glu)(n+1) + ADP + phosphate + H(+) [RHEA:10580]
